Galactose metabolism in Lipomyces starkeyi NRRL Y-11557

Class: Carbohydrate metabolism. Proteins placed by automatic annotation (unreviewed entries).

Member: galactokinase (EC 2.7.1.6). Genes: LIPSTDRAFT_75890 (A0A1E3PW26), LIPSTDRAFT_111832 (A0A1E3Q4V1)
  alpha-D-galactose + ATP = alpha-D-galactose 1-phosphate + ADP + H(+) [RHEA:13553]
Member: UDP-glucose--hexose-1-phosphate uridylyltransferase (EC 2.7.7.12). Genes: LIPSTDRAFT_6813 (A0A1E3PW13)
  alpha-D-galactose 1-phosphate + UDP-alpha-D-glucose = alpha-D-glucose 1-phosphate + UDP-alpha-D-galactose [RHEA:13989]
Member: UDP-glucose 4-epimerase (EC 5.1.3.2). Genes: LIPSTDRAFT_75887 (A0A1E3PXG8)
  UDP-alpha-D-glucose = UDP-alpha-D-galactose [RHEA:22168]
